One subsystem of ccrgem Chondrus 1.3, a genome-scale metabolic model of Chondrus crispus: 6 reactions and 10 genes.

reaction | equation | compartment | EC | gene rule | PMID
ent-kaurene 19-hydroxylase | NADPH + ent-kaurene + oxygen + H+ -> H2O + NADP+ + ent-kaurenol | cytosol | - | (CHC_T00009499001_1) or (CHC_T00008616001_1) or (CHC_T00009131001_1) or (CHC_T00010004001_1) or (CHC_T00010245001_1) or (CHC_T00008813001_1) or (CHC_T00008672001_1) or (CHC_T00009062001_1) or (CHC_T00008663001_1) | -
ent-kaurenol 19-dehydrogenase | NADPH + ent-kaurenol + oxygen + H+ -> 2 H2O + ent-kaurenal + NADP+ | cytosol | - | (CHC_T00009499001_1) or (CHC_T00008616001_1) or (CHC_T00009131001_1) or (CHC_T00010004001_1) or (CHC_T00010245001_1) or (CHC_T00008813001_1) or (CHC_T00008672001_1) or (CHC_T00009062001_1) or (CHC_T00008663001_1) | -
ent-kaurenal 19-hydroxylase | NADPH + ent-kaurenal + oxygen -> ent-kaur-16-en-19-oate + H2O + NADP+ | cytosol | - | (CHC_T00009499001_1) or (CHC_T00008616001_1) or (CHC_T00009131001_1) or (CHC_T00010004001_1) or (CHC_T00010245001_1) or (CHC_T00008813001_1) or (CHC_T00008672001_1) or (CHC_T00009062001_1) or (CHC_T00008663001_1) | -
ent-kaurenoate monooxygenase | NADPH + H+ + oxygen + ent-kaur-16-en-19-oate -> ent-7α-hydroxykaur-16-en-19-oate + NADP+ + H2O | cytosol | - | CHC_T00009303001_1 | -
ent-7α-hydroxykaur-16-en-19-oate monooxygenase | NADPH + oxygen + ent-7α-hydroxykaur-16-en-19-oate + H+ -> 2 H2O + NADP+ + gibberellin A12-aldehyde | cytosol | - | CHC_T00009303001_1 | -
GA12-aldehyde monooxygenase | oxygen + gibberellin A12-aldehyde + NADPH -> NADP+ + gibberellin A12 + H2O | cytosol | - | CHC_T00009303001_1 | -

Subsystem: GA12 biosynthesis